Organism: Oryza sativa ssp. indica
Source: MapMan bin assignment (PLAZA 5.0)

Threonylcarbamoyl-AMP synthase (2):
OsR498G0305413000.01, OsR498G0816518100.01

KEOPS/EKC threonylcarbamoyl-AMP synthase complex (8):
OsR498G0100151500.01, OsR498G0203510700.01, OsR498G0203512900.01, OsR498G0203515100.01, OsR498G0203517700.01, OsR498G0509917400.01, OsR498G0816525900.01, OsR498G1018746100.01

TRNA (1):
OsR498G0917497500.01

MapMan bin: RNA processing > RNA modification > N6-threonylcarbamoylation
Identifier: 16.5.2
Parent bin: RNA processing > RNA modification
Child terms with annotated genes: RNA processing > RNA modification > N6-threonylcarbamoylation > threonylcarbamoyl-AMP synthase (SUA5) (2); RNA processing > RNA modification > N6-threonylcarbamoylation > KEOPS/EKC threonylcarbamoyl-AMP synthase complex (8); RNA processing > RNA modification > N6-threonylcarbamoylation > tRNA adenine-N6-methyltransferase (1)
